Galactose metabolism in Thiospirillum jenense

Class: Carbohydrate metabolism. Proteins placed by automatic annotation (unreviewed entries).

Member: UDP-glucose 4-epimerase (EC 5.1.3.2). Genes: galE (HUK38_11555, A0A839HJ84)
  UDP-alpha-D-glucose = UDP-alpha-D-galactose [RHEA:22168]
